Entner-Doudoroff pathway in Pseudescherichia vulneris NBRC 102420

Class: Carbohydrate metabolism. Proteins placed by automatic annotation (unreviewed entries).

Member: phosphogluconate dehydratase (EC 4.2.1.12). Genes: edd (EV102420_10_00970, A0A090V0B1)
  6-phospho-D-gluconate = 2-dehydro-3-deoxy-6-phospho-D-gluconate + H2O [RHEA:17277]
